EMBL GEMs Serinicoccus marinus DSM 15273: Central Metabolism
Organism: Serinicoccus marinus DSM 15273
5 reactions and 8 genes.
The model file names no subsystems; reactions are grouped by the subsystem or pathway that their identifiers have in BiGG, VMH, KEGG or MetaCyc, so a group may be only a fragment of its pathway.

1. Isobutyryl-CoA mutase (IBTMr), EC 5.4.99.13
   Butanoyl-CoA ⇌ Isobutyryl-CoA  (cytosol)

2. Inositol 2-dehydrogenase (INS2D), EC 1.1.1.18
   Myo-Inositol + NAD+ → H+ + NADH + 2-Inosose  (cytosol)
   Genes: WP_022923775.1 or WP_022926132.1

3. 3-oxoacid CoA-transferase (Succinyl-CoA: acetoacetate) (OCOAT1), EC 2.8.3.5
   Acetoacetate + Succinyl-CoA → Acetoacetyl-CoA + Succinate  (cytosol)
   Genes: WP_022924190.1 and WP_022924191.1

4. Fumarate reductase / succinate dehydrogenase (irreversible) (periplasmic, membrane potential dissipating) (FRD2rpp)
   Menaquinone 8 [cytosol] + Succinate [cytosol] + 2 H+ [periplasm] → Fumarate [cytosol] + 2 H+ [cytosol] + Menaquinol 8 [cytosol]
   Genes: WP_022924504.1 and WP_022924505.1 and WP_022924506.1

5. Pyruvate,phosphate dikinase. (PPDK), EC 2.7.9.1
   ATP + Phosphate + Pyruvate → AMP + H+ + Phosphoenolpyruvate + Diphosphate  (cytosol)
   Genes: WP_028130856.1

Genes: WP_022924504.1, WP_022924505.1, WP_022924506.1, WP_022923775.1, WP_022926132.1, WP_022924190.1, WP_022924191.1, WP_028130856.1